L-methionine biosynthesis via salvage pathway in Leptospira kanakyensis

Class: Amino-acid biosynthesis. Proteins placed by automatic annotation (unreviewed entries).

Sub-pathway: L-methionine from S-methyl-5-thio-alpha-D-ribose 1-phosphate
Step 1 of 6: S-methyl-5-thioribose-1-phosphate isomerase (EC 5.3.1.23). Genes: mtnA (EHQ18_08645, A0A6N4Q0H3)
  5-(methylsulfanyl)-alpha-D-ribose 1-phosphate = 5-(methylsulfanyl)-D-ribulose 1-phosphate [RHEA:19989]
Step 2 of 6: methylthioribulose 1-phosphate dehydratase (EC 4.2.1.109). Genes: mtnB (EHQ18_02015, A0A6N4QNT5)
  5-(methylsulfanyl)-D-ribulose 1-phosphate = 5-methylsulfanyl-2,3-dioxopentyl phosphate + H2O [RHEA:15549]
Step 3 of 6: acireductone synthase (EC 3.1.3.77). Genes: mtnC (EHQ18_08495, A0A6N4QGH8)
  5-methylsulfanyl-2,3-dioxopentyl phosphate + H2O = 1,2-dihydroxy-5-(methylsulfanyl)pent-1-en-3-one + phosphate [RHEA:21700]
Step 5 of 6: acireductone dioxygenase (Ni(2+)-requiring) (EC 1.13.11.53); acireductone dioxygenase (Fe(2+)-requiring) (EC 1.13.11.54). Genes: mtnD (EHQ18_07040, A0A6N4Q5U9)
  1,2-dihydroxy-5-(methylsulfanyl)pent-1-en-3-one + O2 = 3-(methylsulfanyl)propanoate + CO + formate + 2 H(+) [RHEA:14161]
  1,2-dihydroxy-5-(methylsulfanyl)pent-1-en-3-one + O2 = 4-methylsulfanyl-2-oxobutanoate + formate + 2 H(+) [RHEA:24504]
